Organism: Hydrogenophilus thermoluteolus. Proteins placed by automatic annotation (unreviewed entries).

Member: pyruvate, water dikinase (EC 2.7.9.2). Genes: HPTL_1380 (A0A2Z6DYN5)
  pyruvate + ATP + H2O = phosphoenolpyruvate + AMP + phosphate + 2 H(+) [RHEA:11364]
Member: glucose-6-phosphate isomerase (EC 5.3.1.9). Genes: pgi (HPTL_0488, A0A2Z6DWD0)
  alpha-D-glucose 6-phosphate = beta-D-fructose 6-phosphate [RHEA:11816]
Member: triose-phosphate isomerase (EC 5.3.1.1). Genes: tpiA (HPTL_1183, A0A2Z6DY84)
  D-glyceraldehyde 3-phosphate = dihydroxyacetone phosphate [RHEA:18585]

Pathway: gluconeogenesis (carbohydrate biosynthesis) in Hydrogenophilus thermoluteolus.
